Organism: Vanilla planifolia
Source: MapMan bin assignment (PLAZA 5.0)

Genes assigned to this bin (16):
HPP92_000482, HPP92_003303, HPP92_005954, HPP92_008511, HPP92_009465, HPP92_009501, HPP92_014614, HPP92_014789, HPP92_018862, HPP92_018879, HPP92_019658, HPP92_020790, HPP92_020966, HPP92_022309, HPP92_023791, HPP92_025777

MapMan bin: RNA biosynthesis > transcriptional regulation > transcription factor (PLATZ)
Identifier: 15.5.41
Parent bin: RNA biosynthesis > transcriptional regulation
